Organism: Pseudoclavibacter Marseille-Q3772, genome GCF_916618895.1 (Actinomycetota); 6 of 13 orthologous groups of one pathway present.

- PanB, Ketopantoate hydroxymethyltransferase (COG0413; EC 2.1.2.11): LG370_RS01620 (WP_225751099.1, 281 aa)
- PanC, Pantothenate synthetase (pantoate--beta-alanine ligase, AMP-forming) (COG0414; EC 6.3.2.1): LG370_RS05405 (WP_225751769.1, 284 aa)
- CoaA, Pantothenate kinase (COG1072; EC 2.7.1.33): LG370_RS08370 (WP_225752545.1, 318 aa)
- CoaBC, Phosphopantothenoylcysteine synthetase (COG0452; EC 4.1.1.36;EC 6.3.2.5): LG370_RS02215 (WP_225751209.1, 410 aa)
- CoaD, Phosphopantetheine adenylyltransferase (COG0669; EC 2.7.7.3): LG370_RS04745 (WP_225751650.1, 164 aa)
- CoaE, Dephospho-CoA kinase (COG0237; EC 2.7.1.24): LG370_RS02065 (WP_225751184.1, 225 aa)
Not found in this genome: PanE (COG1893), PanD (COG0853), GadA (COG0076), aPPS (COG1701), PanK (COG5146), PoK (COG1829), CAB4 (COG1019)

Pathway or system: Pantothenate/CoA biosynthesis.
